# Steroid biosynthesis - Elizabethkingia meningoseptica
KEGG pathway emg00100
Organism: Elizabethkingia meningoseptica (Prokaryotes > Bacteria > Bacteroidota > Elizabethkingia)
Genes are placed on KEGG's reference pathway by orthology. The organism may not use every step.
Class: Metabolism > Lipid metabolism

Reactions:
- Delta7-Avenasterol => 5-Dehydroavenasterol. Delta7-Avenasterol + 2 Ferrocytochrome b5 + Oxygen + 2 H+ <=> 5-Dehydroavenasterol + 2 Ferricytochrome b5 + 2 H2O (R07486, EC 1.14.19.20). Catalysed by Delta7-sterol 5-desaturase: BBD33_16610.
- Episterol => 5-Dehydroepisterol. Episterol + 2 Ferrocytochrome b5 + Oxygen + 2 H+ <=> 5-Dehydroepisterol + 2 Ferricytochrome b5 + 2 H2O (R07491, EC 1.14.19.20). Catalysed by Delta7-sterol 5-desaturase: BBD33_16610.
- Lathosterol => 7-Dehydrocholesterol. Lathosterol + 2 Ferrocytochrome b5 + Oxygen + 2 H+ <=> 7-Dehydrocholesterol + 2 Ferricytochrome b5 + 2 H2O (R07215, EC 1.14.19.20). Catalysed by Delta7-sterol 5-desaturase: BBD33_16610.
- Episterol => 5,7,24(28)-Ergostatrienol. Episterol + 2 Ferrocytochrome b5 + Oxygen + 2 H+ <=> 5,7,24(28)-Ergostatrienol + 2 Ferricytochrome b5 + 2 H2O (R07505). Catalysed by Delta7-sterol 5-desaturase: BBD33_16610.
